Organism: Chenopodium quinoa
Source: MapMan bin assignment (MapMan store resource 546)

Genes assigned to this bin (4):
aur62022337-ra, aur62033704-ra, aur62034370-ra, aur62036786-ra

MapMan bin: RNA processing > RNA modification > tRNA maturation > tRNA methylation > TRM9-TRM112 tRNA uridine-methyltransferase complex > component TRM9
Identifier: 16.2.4.12.4.1
Parent bin: RNA processing > RNA modification > tRNA maturation > tRNA methylation > TRM9-TRM112 tRNA uridine-methyltransferase complex
